Organism: Brevundimonas variabilis. Proteins placed by automatic annotation (unreviewed entries).

Sub-pathway: glutaryl-CoA from L-lysine
Step 6 of 6: dihydrolipoyllysine-residue succinyltransferase (EC 2.3.1.61). Genes: GGR13_002938 (A0A7W9CLB9)
  N(6)-[(R)-dihydrolipoyl]-L-lysyl-[protein] + succinyl-CoA = N(6)-[(R)-S(8)-succinyldihydrolipoyl]-L-lysyl-[protein] + CoA [RHEA:15213]

Pathway: L-lysine degradation via saccharopine pathway (amino-acid degradation) in Brevundimonas variabilis.
